Protein translocation > nucleus > nucleocytoplasmic transport > nuclear transport receptor activities > export karyopherin (XPO7)
Glycine max, MapMan bin assignment (MapMan store resource 533)

Identifier: 23.5.2.1.12
Parent bin: Protein translocation > nucleus > nucleocytoplasmic transport > nuclear transport receptor activities

Genes assigned to this bin (4):
- glyma.10g105100
- LOC100804346 (exportin-7-B)
- LOC100791060 (exportin-7-A)
- LOC100803866 (exportin-7-B)
